L-proline biosynthesis in Polyangium spumosum

Class: Amino-acid biosynthesis. Proteins placed by automatic annotation (unreviewed entries).

Sub-pathway: L-glutamate 5-semialdehyde from L-glutamate
Step 1 of 2: glutamate 5-kinase (EC 2.7.2.11). Genes: proB (GF068_22645, A0A6N7PWS3)
  L-glutamate + ATP = L-glutamyl 5-phosphate + ADP [RHEA:14877]
Step 2 of 2: glutamate-5-semialdehyde dehydrogenase (EC 1.2.1.41). Genes: proA (GF068_02230, A0A6N7PG08)
  L-glutamate 5-semialdehyde + phosphate + NADP(+) = L-glutamyl 5-phosphate + NADPH + H(+) [RHEA:19541]

Sub-pathway: L-proline from L-glutamate 5-semialdehyde
Step 1 of 1: pyrroline-5-carboxylate reductase (EC 1.5.1.2). Genes: proC (GF068_34880, A0A6N7PYI0)
  L-proline + NAD(+) = (S)-1-pyrroline-5-carboxylate + NADH + 2 H(+) [RHEA:14105]
  L-proline + NADP(+) = (S)-1-pyrroline-5-carboxylate + NADPH + 2 H(+) [RHEA:14109]
